MapMan bin: Amino acid metabolism > biosynthesis > shikimate family > phenylalanine and tyrosine > chorismate mutase
Species: Carica papaya
Database: MapMan bin assignment (PLAZA 5.0)
Identifier: 4.1.5.2.1
Parent bin: Amino acid metabolism > biosynthesis > shikimate family > phenylalanine and tyrosine

Genes assigned to this bin (2):
- Cpa.g.sc127.32
- Cpa.g.sc1264.2
